Regulon: HL.SW.v1.0.G038492 targets
Species: Humulus lupulus
Database: PlantRegMap
Method: promoter scan with the factor's binding motif, no further support

Genes with the motif in their promoter (1286):
HL.SW.v1.0.G000020, HL.SW.v1.0.G000062, HL.SW.v1.0.G000091, HL.SW.v1.0.G000092, HL.SW.v1.0.G000136, HL.SW.v1.0.G000360, HL.SW.v1.0.G000372, HL.SW.v1.0.G000447, HL.SW.v1.0.G000453, HL.SW.v1.0.G000509, HL.SW.v1.0.G000559, HL.SW.v1.0.G000570, HL.SW.v1.0.G000574, HL.SW.v1.0.G000623, HL.SW.v1.0.G000628, HL.SW.v1.0.G000676, HL.SW.v1.0.G000717, HL.SW.v1.0.G000755, HL.SW.v1.0.G000787, HL.SW.v1.0.G000795, HL.SW.v1.0.G000822, HL.SW.v1.0.G000842, HL.SW.v1.0.G000870, HL.SW.v1.0.G000989, HL.SW.v1.0.G001000,
HL.SW.v1.0.G001090, HL.SW.v1.0.G001226, HL.SW.v1.0.G001236, HL.SW.v1.0.G001258, HL.SW.v1.0.G001289, HL.SW.v1.0.G001300, HL.SW.v1.0.G001380, HL.SW.v1.0.G001392, HL.SW.v1.0.G001401, HL.SW.v1.0.G001409, HL.SW.v1.0.G001504, HL.SW.v1.0.G001554, HL.SW.v1.0.G001555, HL.SW.v1.0.G001584, HL.SW.v1.0.G001595, HL.SW.v1.0.G001600, HL.SW.v1.0.G001659, HL.SW.v1.0.G001828, HL.SW.v1.0.G001839, HL.SW.v1.0.G001862, HL.SW.v1.0.G001865, HL.SW.v1.0.G001870, HL.SW.v1.0.G001923, HL.SW.v1.0.G001952, HL.SW.v1.0.G002000,
HL.SW.v1.0.G002061, HL.SW.v1.0.G002087, HL.SW.v1.0.G002158, HL.SW.v1.0.G002165, HL.SW.v1.0.G002204, HL.SW.v1.0.G002208, HL.SW.v1.0.G002389, HL.SW.v1.0.G002404, HL.SW.v1.0.G002428, HL.SW.v1.0.G002687, HL.SW.v1.0.G002708, HL.SW.v1.0.G002743, HL.SW.v1.0.G002768, HL.SW.v1.0.G002847, HL.SW.v1.0.G002889, HL.SW.v1.0.G002894, HL.SW.v1.0.G002914, HL.SW.v1.0.G002928, HL.SW.v1.0.G002966, HL.SW.v1.0.G003089, HL.SW.v1.0.G003149, HL.SW.v1.0.G003155, HL.SW.v1.0.G003264, HL.SW.v1.0.G003266, HL.SW.v1.0.G003277,
HL.SW.v1.0.G003304, HL.SW.v1.0.G003391, HL.SW.v1.0.G003415, HL.SW.v1.0.G003554, HL.SW.v1.0.G003576, HL.SW.v1.0.G003577, HL.SW.v1.0.G003584, HL.SW.v1.0.G003588, HL.SW.v1.0.G003637, HL.SW.v1.0.G003663, HL.SW.v1.0.G003690, HL.SW.v1.0.G003697, HL.SW.v1.0.G003722, HL.SW.v1.0.G003739, HL.SW.v1.0.G003741, HL.SW.v1.0.G003760, HL.SW.v1.0.G003763, HL.SW.v1.0.G003768, HL.SW.v1.0.G003822, HL.SW.v1.0.G003825, HL.SW.v1.0.G003828, HL.SW.v1.0.G003878, HL.SW.v1.0.G003881, HL.SW.v1.0.G004131, HL.SW.v1.0.G004162,
HL.SW.v1.0.G004192, HL.SW.v1.0.G004203, HL.SW.v1.0.G004280, HL.SW.v1.0.G004287, HL.SW.v1.0.G004338, HL.SW.v1.0.G004355, HL.SW.v1.0.G004422, HL.SW.v1.0.G004526, HL.SW.v1.0.G004674, HL.SW.v1.0.G004705, HL.SW.v1.0.G004719, HL.SW.v1.0.G004761, HL.SW.v1.0.G004785, HL.SW.v1.0.G004844, HL.SW.v1.0.G004885, HL.SW.v1.0.G004901, HL.SW.v1.0.G004979, HL.SW.v1.0.G005025, HL.SW.v1.0.G005027, HL.SW.v1.0.G005055, HL.SW.v1.0.G005065, HL.SW.v1.0.G005129, HL.SW.v1.0.G005307, HL.SW.v1.0.G005365, HL.SW.v1.0.G005401,
HL.SW.v1.0.G005463, HL.SW.v1.0.G005613, HL.SW.v1.0.G005619, HL.SW.v1.0.G005621, HL.SW.v1.0.G005643, HL.SW.v1.0.G005703, HL.SW.v1.0.G005748, HL.SW.v1.0.G005766, HL.SW.v1.0.G005866, HL.SW.v1.0.G005894, HL.SW.v1.0.G005901, HL.SW.v1.0.G005920, HL.SW.v1.0.G006159, HL.SW.v1.0.G006250, HL.SW.v1.0.G006321, HL.SW.v1.0.G006337, HL.SW.v1.0.G006645, HL.SW.v1.0.G006816, HL.SW.v1.0.G006826, HL.SW.v1.0.G006834, HL.SW.v1.0.G006856, HL.SW.v1.0.G006901, HL.SW.v1.0.G006945, HL.SW.v1.0.G006947, HL.SW.v1.0.G006955,
HL.SW.v1.0.G006998, HL.SW.v1.0.G007006, HL.SW.v1.0.G007082, HL.SW.v1.0.G007123, HL.SW.v1.0.G007156, HL.SW.v1.0.G007181, HL.SW.v1.0.G007183, HL.SW.v1.0.G007275, HL.SW.v1.0.G007305, HL.SW.v1.0.G007321, HL.SW.v1.0.G007367, HL.SW.v1.0.G007377, HL.SW.v1.0.G007398, HL.SW.v1.0.G007405, HL.SW.v1.0.G007420, HL.SW.v1.0.G007434, HL.SW.v1.0.G007448, HL.SW.v1.0.G007459, HL.SW.v1.0.G007478, HL.SW.v1.0.G007489, HL.SW.v1.0.G007500, HL.SW.v1.0.G007542, HL.SW.v1.0.G007634, HL.SW.v1.0.G007654, HL.SW.v1.0.G007669,
HL.SW.v1.0.G007683, HL.SW.v1.0.G007715, HL.SW.v1.0.G007716, HL.SW.v1.0.G007765, HL.SW.v1.0.G007768, HL.SW.v1.0.G007918, HL.SW.v1.0.G007994, HL.SW.v1.0.G008000, HL.SW.v1.0.G008019, HL.SW.v1.0.G008024, HL.SW.v1.0.G008026, HL.SW.v1.0.G008078, HL.SW.v1.0.G008087, HL.SW.v1.0.G008127, HL.SW.v1.0.G008137, HL.SW.v1.0.G008370, HL.SW.v1.0.G008372, HL.SW.v1.0.G008377, HL.SW.v1.0.G008399, HL.SW.v1.0.G008487, HL.SW.v1.0.G008504, HL.SW.v1.0.G008561, HL.SW.v1.0.G008622, HL.SW.v1.0.G008673, HL.SW.v1.0.G008888,
HL.SW.v1.0.G008892, HL.SW.v1.0.G008909, HL.SW.v1.0.G008951, HL.SW.v1.0.G009004, HL.SW.v1.0.G009013, HL.SW.v1.0.G009050, HL.SW.v1.0.G009148, HL.SW.v1.0.G009165, HL.SW.v1.0.G009173, HL.SW.v1.0.G009270, HL.SW.v1.0.G009372, HL.SW.v1.0.G009496, HL.SW.v1.0.G009498, HL.SW.v1.0.G009537, HL.SW.v1.0.G009584, HL.SW.v1.0.G009602, HL.SW.v1.0.G009626, HL.SW.v1.0.G009681, HL.SW.v1.0.G009686, HL.SW.v1.0.G009720, HL.SW.v1.0.G009752, HL.SW.v1.0.G009764, HL.SW.v1.0.G009784, HL.SW.v1.0.G009785, HL.SW.v1.0.G009811,
HL.SW.v1.0.G009814, HL.SW.v1.0.G009834, HL.SW.v1.0.G009918, HL.SW.v1.0.G009957, HL.SW.v1.0.G010024, HL.SW.v1.0.G010034, HL.SW.v1.0.G010065, HL.SW.v1.0.G010094, HL.SW.v1.0.G010107, HL.SW.v1.0.G010110, HL.SW.v1.0.G010111, HL.SW.v1.0.G010117, HL.SW.v1.0.G010128, HL.SW.v1.0.G010131, HL.SW.v1.0.G010148, HL.SW.v1.0.G010200, HL.SW.v1.0.G010201, HL.SW.v1.0.G010261, HL.SW.v1.0.G010279, HL.SW.v1.0.G010311, HL.SW.v1.0.G010328, HL.SW.v1.0.G010346, HL.SW.v1.0.G010359, HL.SW.v1.0.G010382, HL.SW.v1.0.G010448,
HL.SW.v1.0.G010490, HL.SW.v1.0.G010528, HL.SW.v1.0.G010621, HL.SW.v1.0.G010640, HL.SW.v1.0.G010653, HL.SW.v1.0.G010726, HL.SW.v1.0.G010728, HL.SW.v1.0.G010759, HL.SW.v1.0.G010785, HL.SW.v1.0.G010807, HL.SW.v1.0.G010819, HL.SW.v1.0.G010848, HL.SW.v1.0.G010952, HL.SW.v1.0.G010962, HL.SW.v1.0.G010965, HL.SW.v1.0.G011088, HL.SW.v1.0.G011096, HL.SW.v1.0.G011112, HL.SW.v1.0.G011113, HL.SW.v1.0.G011162, HL.SW.v1.0.G011210, HL.SW.v1.0.G011222, HL.SW.v1.0.G011236, HL.SW.v1.0.G011270, HL.SW.v1.0.G011271,
HL.SW.v1.0.G011272, HL.SW.v1.0.G011319, HL.SW.v1.0.G011421, HL.SW.v1.0.G011437, HL.SW.v1.0.G011474, HL.SW.v1.0.G011493, HL.SW.v1.0.G011577, HL.SW.v1.0.G011589, HL.SW.v1.0.G011671, HL.SW.v1.0.G011724, HL.SW.v1.0.G011751, HL.SW.v1.0.G011762, HL.SW.v1.0.G011770, HL.SW.v1.0.G011774, HL.SW.v1.0.G011829, HL.SW.v1.0.G011838, HL.SW.v1.0.G011839, HL.SW.v1.0.G011874, HL.SW.v1.0.G011883, HL.SW.v1.0.G011891, HL.SW.v1.0.G011906, HL.SW.v1.0.G011941, HL.SW.v1.0.G011943, HL.SW.v1.0.G011953, HL.SW.v1.0.G012014,
HL.SW.v1.0.G012217, HL.SW.v1.0.G012218, HL.SW.v1.0.G012281, HL.SW.v1.0.G012307, HL.SW.v1.0.G012318, HL.SW.v1.0.G012330, HL.SW.v1.0.G012339, HL.SW.v1.0.G012421, HL.SW.v1.0.G012423, HL.SW.v1.0.G012433, HL.SW.v1.0.G012477, HL.SW.v1.0.G012510, HL.SW.v1.0.G012605, HL.SW.v1.0.G012626, HL.SW.v1.0.G012656, HL.SW.v1.0.G012728, HL.SW.v1.0.G012739, HL.SW.v1.0.G012785, HL.SW.v1.0.G012789, HL.SW.v1.0.G012802, HL.SW.v1.0.G012964, HL.SW.v1.0.G012965, HL.SW.v1.0.G012982, HL.SW.v1.0.G012989, HL.SW.v1.0.G013007,
HL.SW.v1.0.G013054, HL.SW.v1.0.G013055, HL.SW.v1.0.G013066, HL.SW.v1.0.G013106, HL.SW.v1.0.G013148, HL.SW.v1.0.G013193, HL.SW.v1.0.G013212, HL.SW.v1.0.G013233, HL.SW.v1.0.G013234, HL.SW.v1.0.G013291, HL.SW.v1.0.G013297, HL.SW.v1.0.G013300, HL.SW.v1.0.G013381, HL.SW.v1.0.G013394, HL.SW.v1.0.G013407, HL.SW.v1.0.G013450, HL.SW.v1.0.G013466, HL.SW.v1.0.G013511, HL.SW.v1.0.G013536, HL.SW.v1.0.G013556, HL.SW.v1.0.G013599, HL.SW.v1.0.G013697, HL.SW.v1.0.G013699, HL.SW.v1.0.G013791, HL.SW.v1.0.G013827,
HL.SW.v1.0.G013867, HL.SW.v1.0.G013904, HL.SW.v1.0.G013908, HL.SW.v1.0.G013929, HL.SW.v1.0.G014043, HL.SW.v1.0.G014135, HL.SW.v1.0.G014142, HL.SW.v1.0.G014209, HL.SW.v1.0.G014253, HL.SW.v1.0.G014257, HL.SW.v1.0.G014260, HL.SW.v1.0.G014262, HL.SW.v1.0.G014408, HL.SW.v1.0.G014416, HL.SW.v1.0.G014426, HL.SW.v1.0.G014472, HL.SW.v1.0.G014476, HL.SW.v1.0.G014497, HL.SW.v1.0.G014528, HL.SW.v1.0.G014548, HL.SW.v1.0.G014626, HL.SW.v1.0.G014645, HL.SW.v1.0.G014646, HL.SW.v1.0.G014689, HL.SW.v1.0.G014776,
HL.SW.v1.0.G014802, HL.SW.v1.0.G014848, HL.SW.v1.0.G014864, HL.SW.v1.0.G014868, HL.SW.v1.0.G014900, HL.SW.v1.0.G014924, HL.SW.v1.0.G014954, HL.SW.v1.0.G014977, HL.SW.v1.0.G014984, HL.SW.v1.0.G015019, HL.SW.v1.0.G015232, HL.SW.v1.0.G015277, HL.SW.v1.0.G015287, HL.SW.v1.0.G015296, HL.SW.v1.0.G015308, HL.SW.v1.0.G015382, HL.SW.v1.0.G015402, HL.SW.v1.0.G015446, HL.SW.v1.0.G015534, HL.SW.v1.0.G015571, HL.SW.v1.0.G015660, HL.SW.v1.0.G015718, HL.SW.v1.0.G015768, HL.SW.v1.0.G015772, HL.SW.v1.0.G015838,
HL.SW.v1.0.G015840, HL.SW.v1.0.G015842, HL.SW.v1.0.G015892, HL.SW.v1.0.G015916, HL.SW.v1.0.G016015, HL.SW.v1.0.G016057, HL.SW.v1.0.G016068, HL.SW.v1.0.G016080, HL.SW.v1.0.G016128, HL.SW.v1.0.G016135, HL.SW.v1.0.G016145, HL.SW.v1.0.G016167, HL.SW.v1.0.G016231, HL.SW.v1.0.G016236, HL.SW.v1.0.G016293, HL.SW.v1.0.G016327, HL.SW.v1.0.G016407, HL.SW.v1.0.G016413, HL.SW.v1.0.G016438, HL.SW.v1.0.G016448, HL.SW.v1.0.G016449, HL.SW.v1.0.G016453, HL.SW.v1.0.G016454, HL.SW.v1.0.G016479, HL.SW.v1.0.G016515,
HL.SW.v1.0.G016534, HL.SW.v1.0.G016577, HL.SW.v1.0.G016615, HL.SW.v1.0.G016715, HL.SW.v1.0.G016721, HL.SW.v1.0.G016758, HL.SW.v1.0.G016800, HL.SW.v1.0.G016848, HL.SW.v1.0.G016882, HL.SW.v1.0.G016918, HL.SW.v1.0.G016929, HL.SW.v1.0.G016932, HL.SW.v1.0.G016937, HL.SW.v1.0.G017037, HL.SW.v1.0.G017053, HL.SW.v1.0.G017070, HL.SW.v1.0.G017170, HL.SW.v1.0.G017194, HL.SW.v1.0.G017204, HL.SW.v1.0.G017313, HL.SW.v1.0.G017355, HL.SW.v1.0.G017357, HL.SW.v1.0.G017387, HL.SW.v1.0.G017421, HL.SW.v1.0.G017437,
HL.SW.v1.0.G017470, HL.SW.v1.0.G017505, HL.SW.v1.0.G017507, HL.SW.v1.0.G017509, HL.SW.v1.0.G017563, HL.SW.v1.0.G017609, HL.SW.v1.0.G017658, HL.SW.v1.0.G017679, HL.SW.v1.0.G017776, HL.SW.v1.0.G017782, HL.SW.v1.0.G017847, HL.SW.v1.0.G017877, HL.SW.v1.0.G017891, HL.SW.v1.0.G017942, HL.SW.v1.0.G017980, HL.SW.v1.0.G018054, HL.SW.v1.0.G018055, HL.SW.v1.0.G018128, HL.SW.v1.0.G018133, HL.SW.v1.0.G018185, HL.SW.v1.0.G018192, HL.SW.v1.0.G018200, HL.SW.v1.0.G018213, HL.SW.v1.0.G018267, HL.SW.v1.0.G018270,
HL.SW.v1.0.G018272, HL.SW.v1.0.G018286, HL.SW.v1.0.G018356, HL.SW.v1.0.G018359, HL.SW.v1.0.G018404, HL.SW.v1.0.G018461, HL.SW.v1.0.G018489, HL.SW.v1.0.G018612, HL.SW.v1.0.G018630, HL.SW.v1.0.G018708, HL.SW.v1.0.G018743, HL.SW.v1.0.G018807, HL.SW.v1.0.G018902, HL.SW.v1.0.G018930, HL.SW.v1.0.G018931, HL.SW.v1.0.G018937, HL.SW.v1.0.G018952, HL.SW.v1.0.G019067, HL.SW.v1.0.G019085, HL.SW.v1.0.G019134, HL.SW.v1.0.G019183, HL.SW.v1.0.G019193, HL.SW.v1.0.G019257, HL.SW.v1.0.G019352, HL.SW.v1.0.G019354,
HL.SW.v1.0.G019394, HL.SW.v1.0.G019405, HL.SW.v1.0.G019494, HL.SW.v1.0.G019595, HL.SW.v1.0.G019665, HL.SW.v1.0.G019706, HL.SW.v1.0.G019710, HL.SW.v1.0.G019717, HL.SW.v1.0.G019734, HL.SW.v1.0.G019785, HL.SW.v1.0.G019848, HL.SW.v1.0.G019934, HL.SW.v1.0.G019951, HL.SW.v1.0.G019997, HL.SW.v1.0.G020022, HL.SW.v1.0.G020034, HL.SW.v1.0.G020093, HL.SW.v1.0.G020102, HL.SW.v1.0.G020111, HL.SW.v1.0.G020154, HL.SW.v1.0.G020196, HL.SW.v1.0.G020226, HL.SW.v1.0.G020259, HL.SW.v1.0.G020312, HL.SW.v1.0.G020349,
HL.SW.v1.0.G020364, HL.SW.v1.0.G020386, HL.SW.v1.0.G020471, HL.SW.v1.0.G020478, HL.SW.v1.0.G020599, HL.SW.v1.0.G020618, HL.SW.v1.0.G020651, HL.SW.v1.0.G020684, HL.SW.v1.0.G020713, HL.SW.v1.0.G020725, HL.SW.v1.0.G020728, HL.SW.v1.0.G020729, HL.SW.v1.0.G020752, HL.SW.v1.0.G020770, HL.SW.v1.0.G020813, HL.SW.v1.0.G020854, HL.SW.v1.0.G020949, HL.SW.v1.0.G020988, HL.SW.v1.0.G020991, HL.SW.v1.0.G021006, HL.SW.v1.0.G021034, HL.SW.v1.0.G021051, HL.SW.v1.0.G021066, HL.SW.v1.0.G021073, HL.SW.v1.0.G021112,
HL.SW.v1.0.G021132, HL.SW.v1.0.G021143, HL.SW.v1.0.G021148, HL.SW.v1.0.G021176, HL.SW.v1.0.G021197, HL.SW.v1.0.G021206, HL.SW.v1.0.G021209, HL.SW.v1.0.G021274, HL.SW.v1.0.G021298, HL.SW.v1.0.G021357, HL.SW.v1.0.G021392, HL.SW.v1.0.G021435, HL.SW.v1.0.G021461, HL.SW.v1.0.G021496, HL.SW.v1.0.G021544, HL.SW.v1.0.G021563, HL.SW.v1.0.G021579, HL.SW.v1.0.G021591, HL.SW.v1.0.G021598, HL.SW.v1.0.G021647, HL.SW.v1.0.G021659, HL.SW.v1.0.G021683, HL.SW.v1.0.G021685, HL.SW.v1.0.G021691, HL.SW.v1.0.G021817,
HL.SW.v1.0.G021954, HL.SW.v1.0.G021964, HL.SW.v1.0.G021991, HL.SW.v1.0.G022010, HL.SW.v1.0.G022071, HL.SW.v1.0.G022083, HL.SW.v1.0.G022132, HL.SW.v1.0.G022139, HL.SW.v1.0.G022140, HL.SW.v1.0.G022260, HL.SW.v1.0.G022326, HL.SW.v1.0.G022344, HL.SW.v1.0.G022365, HL.SW.v1.0.G022377, HL.SW.v1.0.G022384, HL.SW.v1.0.G022392, HL.SW.v1.0.G022433, HL.SW.v1.0.G022438, HL.SW.v1.0.G022515, HL.SW.v1.0.G022547, HL.SW.v1.0.G022570, HL.SW.v1.0.G022596, HL.SW.v1.0.G022607, HL.SW.v1.0.G022622, HL.SW.v1.0.G022639,
HL.SW.v1.0.G022650, HL.SW.v1.0.G022651, HL.SW.v1.0.G022655, HL.SW.v1.0.G022700, HL.SW.v1.0.G022709, HL.SW.v1.0.G022731, HL.SW.v1.0.G022748, HL.SW.v1.0.G022753, HL.SW.v1.0.G022854, HL.SW.v1.0.G022887, HL.SW.v1.0.G022889, HL.SW.v1.0.G022928, HL.SW.v1.0.G023015, HL.SW.v1.0.G023139, HL.SW.v1.0.G023140, HL.SW.v1.0.G023157, HL.SW.v1.0.G023186, HL.SW.v1.0.G023193, HL.SW.v1.0.G023328, HL.SW.v1.0.G023331, HL.SW.v1.0.G023332, HL.SW.v1.0.G023412, HL.SW.v1.0.G023421, HL.SW.v1.0.G023432, HL.SW.v1.0.G023484,
HL.SW.v1.0.G023521, HL.SW.v1.0.G023540, HL.SW.v1.0.G023583, HL.SW.v1.0.G023598, HL.SW.v1.0.G023672, HL.SW.v1.0.G023674, HL.SW.v1.0.G023676, HL.SW.v1.0.G023683, HL.SW.v1.0.G023698, HL.SW.v1.0.G023730, HL.SW.v1.0.G023740, HL.SW.v1.0.G023770, HL.SW.v1.0.G023835, HL.SW.v1.0.G023858, HL.SW.v1.0.G023910, HL.SW.v1.0.G023921, HL.SW.v1.0.G023929, HL.SW.v1.0.G023962, HL.SW.v1.0.G024059, HL.SW.v1.0.G024069, HL.SW.v1.0.G024076, HL.SW.v1.0.G024102, HL.SW.v1.0.G024135, HL.SW.v1.0.G024136, HL.SW.v1.0.G024140,
HL.SW.v1.0.G024147, HL.SW.v1.0.G024191, HL.SW.v1.0.G024229, HL.SW.v1.0.G024253, HL.SW.v1.0.G024260, HL.SW.v1.0.G024263, HL.SW.v1.0.G024284, HL.SW.v1.0.G024336, HL.SW.v1.0.G024392, HL.SW.v1.0.G024420, HL.SW.v1.0.G024544, HL.SW.v1.0.G024567, HL.SW.v1.0.G024640, HL.SW.v1.0.G024670, HL.SW.v1.0.G024716, HL.SW.v1.0.G024728, HL.SW.v1.0.G024737, HL.SW.v1.0.G024774, HL.SW.v1.0.G024780, HL.SW.v1.0.G024825, HL.SW.v1.0.G024829, HL.SW.v1.0.G024886, HL.SW.v1.0.G024936, HL.SW.v1.0.G024977, HL.SW.v1.0.G024981,
HL.SW.v1.0.G025006, HL.SW.v1.0.G025090, HL.SW.v1.0.G025103, HL.SW.v1.0.G025106, HL.SW.v1.0.G025131, HL.SW.v1.0.G025162, HL.SW.v1.0.G025165, HL.SW.v1.0.G025231, HL.SW.v1.0.G025242, HL.SW.v1.0.G025251, HL.SW.v1.0.G025344, HL.SW.v1.0.G025350, HL.SW.v1.0.G025379, HL.SW.v1.0.G025420, HL.SW.v1.0.G025423, HL.SW.v1.0.G025479, HL.SW.v1.0.G025548, HL.SW.v1.0.G025562, HL.SW.v1.0.G025573, HL.SW.v1.0.G025596, HL.SW.v1.0.G025648, HL.SW.v1.0.G025702, HL.SW.v1.0.G025851, HL.SW.v1.0.G025904, HL.SW.v1.0.G026018,
HL.SW.v1.0.G026075, HL.SW.v1.0.G026136, HL.SW.v1.0.G026183, HL.SW.v1.0.G026224, HL.SW.v1.0.G026261, HL.SW.v1.0.G026267, HL.SW.v1.0.G026282, HL.SW.v1.0.G026408, HL.SW.v1.0.G026411, HL.SW.v1.0.G026435, HL.SW.v1.0.G026458, HL.SW.v1.0.G026476, HL.SW.v1.0.G026518, HL.SW.v1.0.G026645, HL.SW.v1.0.G026790, HL.SW.v1.0.G026836, HL.SW.v1.0.G026870, HL.SW.v1.0.G026932, HL.SW.v1.0.G026947, HL.SW.v1.0.G026977, HL.SW.v1.0.G026990, HL.SW.v1.0.G027029, HL.SW.v1.0.G027049, HL.SW.v1.0.G027075, HL.SW.v1.0.G027076,
HL.SW.v1.0.G027089, HL.SW.v1.0.G027106, HL.SW.v1.0.G027205, HL.SW.v1.0.G027210, HL.SW.v1.0.G027213, HL.SW.v1.0.G027233, HL.SW.v1.0.G027237, HL.SW.v1.0.G027306, HL.SW.v1.0.G027412, HL.SW.v1.0.G027450, HL.SW.v1.0.G027482, HL.SW.v1.0.G027494, HL.SW.v1.0.G027607, HL.SW.v1.0.G027628, HL.SW.v1.0.G027630, HL.SW.v1.0.G027632, HL.SW.v1.0.G027645, HL.SW.v1.0.G027703, HL.SW.v1.0.G027722, HL.SW.v1.0.G027762, HL.SW.v1.0.G027784, HL.SW.v1.0.G027802, HL.SW.v1.0.G027893, HL.SW.v1.0.G027907, HL.SW.v1.0.G027946,
HL.SW.v1.0.G027951, HL.SW.v1.0.G027961, HL.SW.v1.0.G027994, HL.SW.v1.0.G028031, HL.SW.v1.0.G028041, HL.SW.v1.0.G028049, HL.SW.v1.0.G028069, HL.SW.v1.0.G028113, HL.SW.v1.0.G028133, HL.SW.v1.0.G028235, HL.SW.v1.0.G028255, HL.SW.v1.0.G028330, HL.SW.v1.0.G028346, HL.SW.v1.0.G028360, HL.SW.v1.0.G028367, HL.SW.v1.0.G028378, HL.SW.v1.0.G028379, HL.SW.v1.0.G028455, HL.SW.v1.0.G028458, HL.SW.v1.0.G028524, HL.SW.v1.0.G028575, HL.SW.v1.0.G028662, HL.SW.v1.0.G028664, HL.SW.v1.0.G028666, HL.SW.v1.0.G028672,
HL.SW.v1.0.G028830, HL.SW.v1.0.G028835, HL.SW.v1.0.G028874, HL.SW.v1.0.G028939, HL.SW.v1.0.G028952, HL.SW.v1.0.G028999, HL.SW.v1.0.G029020, HL.SW.v1.0.G029048, HL.SW.v1.0.G029097, HL.SW.v1.0.G029127, HL.SW.v1.0.G029139, HL.SW.v1.0.G029162, HL.SW.v1.0.G029169, HL.SW.v1.0.G029210, HL.SW.v1.0.G029230, HL.SW.v1.0.G029369, HL.SW.v1.0.G029394, HL.SW.v1.0.G029437, HL.SW.v1.0.G029451, HL.SW.v1.0.G029489, HL.SW.v1.0.G029523, HL.SW.v1.0.G029578, HL.SW.v1.0.G029623, HL.SW.v1.0.G029652, HL.SW.v1.0.G029679,
HL.SW.v1.0.G029733, HL.SW.v1.0.G029776, HL.SW.v1.0.G029812, HL.SW.v1.0.G029925, HL.SW.v1.0.G029952, HL.SW.v1.0.G029961, HL.SW.v1.0.G029973, HL.SW.v1.0.G030082, HL.SW.v1.0.G030152, HL.SW.v1.0.G030268, HL.SW.v1.0.G030356, HL.SW.v1.0.G030389, HL.SW.v1.0.G030461, HL.SW.v1.0.G030538, HL.SW.v1.0.G030544, HL.SW.v1.0.G030561, HL.SW.v1.0.G030583, HL.SW.v1.0.G030584, HL.SW.v1.0.G030605, HL.SW.v1.0.G030648, HL.SW.v1.0.G030653, HL.SW.v1.0.G030718, HL.SW.v1.0.G030785, HL.SW.v1.0.G030792, HL.SW.v1.0.G030913,
HL.SW.v1.0.G030914, HL.SW.v1.0.G030937, HL.SW.v1.0.G030953, HL.SW.v1.0.G031034, HL.SW.v1.0.G031073, HL.SW.v1.0.G031100, HL.SW.v1.0.G031117, HL.SW.v1.0.G031126, HL.SW.v1.0.G031158, HL.SW.v1.0.G031308, HL.SW.v1.0.G031330, HL.SW.v1.0.G031344, HL.SW.v1.0.G031397, HL.SW.v1.0.G031432, HL.SW.v1.0.G031455, HL.SW.v1.0.G031513, HL.SW.v1.0.G031514, HL.SW.v1.0.G031533, HL.SW.v1.0.G031540, HL.SW.v1.0.G031549, HL.SW.v1.0.G031568, HL.SW.v1.0.G031585, HL.SW.v1.0.G031603, HL.SW.v1.0.G031619, HL.SW.v1.0.G031656,
HL.SW.v1.0.G031685, HL.SW.v1.0.G031694, HL.SW.v1.0.G031829, HL.SW.v1.0.G031855, HL.SW.v1.0.G031889, HL.SW.v1.0.G031896, HL.SW.v1.0.G031898, HL.SW.v1.0.G031918, HL.SW.v1.0.G031920, HL.SW.v1.0.G031927, HL.SW.v1.0.G031991, HL.SW.v1.0.G032063, HL.SW.v1.0.G032135, HL.SW.v1.0.G032138, HL.SW.v1.0.G032190, HL.SW.v1.0.G032237, HL.SW.v1.0.G032238, HL.SW.v1.0.G032306, HL.SW.v1.0.G032307, HL.SW.v1.0.G032310, HL.SW.v1.0.G032314, HL.SW.v1.0.G032323, HL.SW.v1.0.G032449, HL.SW.v1.0.G032450, HL.SW.v1.0.G032477,
HL.SW.v1.0.G032481, HL.SW.v1.0.G032491, HL.SW.v1.0.G032595, HL.SW.v1.0.G032655, HL.SW.v1.0.G032698, HL.SW.v1.0.G032702, HL.SW.v1.0.G032725, HL.SW.v1.0.G032745, HL.SW.v1.0.G032850, HL.SW.v1.0.G032900, HL.SW.v1.0.G032926, HL.SW.v1.0.G032951, HL.SW.v1.0.G032987, HL.SW.v1.0.G033008, HL.SW.v1.0.G033028, HL.SW.v1.0.G033040, HL.SW.v1.0.G033071, HL.SW.v1.0.G033093, HL.SW.v1.0.G033128, HL.SW.v1.0.G033144, HL.SW.v1.0.G033159, HL.SW.v1.0.G033214, HL.SW.v1.0.G033226, HL.SW.v1.0.G033279, HL.SW.v1.0.G033325,
HL.SW.v1.0.G033332, HL.SW.v1.0.G033351, HL.SW.v1.0.G033377, HL.SW.v1.0.G033386, HL.SW.v1.0.G033394, HL.SW.v1.0.G033470, HL.SW.v1.0.G033622, HL.SW.v1.0.G033708, HL.SW.v1.0.G033710, HL.SW.v1.0.G033716, HL.SW.v1.0.G033718, HL.SW.v1.0.G033738, HL.SW.v1.0.G033816, HL.SW.v1.0.G033823, HL.SW.v1.0.G033840, HL.SW.v1.0.G033899, HL.SW.v1.0.G033939, HL.SW.v1.0.G033983, HL.SW.v1.0.G034004, HL.SW.v1.0.G034016, HL.SW.v1.0.G034024, HL.SW.v1.0.G034030, HL.SW.v1.0.G034062, HL.SW.v1.0.G034133, HL.SW.v1.0.G034134,
HL.SW.v1.0.G034149, HL.SW.v1.0.G034154, HL.SW.v1.0.G034173, HL.SW.v1.0.G034201, HL.SW.v1.0.G034229, HL.SW.v1.0.G034378, HL.SW.v1.0.G034391, HL.SW.v1.0.G034419, HL.SW.v1.0.G034519, HL.SW.v1.0.G034572, HL.SW.v1.0.G034576, HL.SW.v1.0.G034590, HL.SW.v1.0.G034599, HL.SW.v1.0.G034665, HL.SW.v1.0.G034703, HL.SW.v1.0.G034748, HL.SW.v1.0.G034771, HL.SW.v1.0.G034811, HL.SW.v1.0.G034912, HL.SW.v1.0.G034923, HL.SW.v1.0.G034925, HL.SW.v1.0.G034991, HL.SW.v1.0.G035015, HL.SW.v1.0.G035118, HL.SW.v1.0.G035213,
HL.SW.v1.0.G035300, HL.SW.v1.0.G035311, HL.SW.v1.0.G035316, HL.SW.v1.0.G035331, HL.SW.v1.0.G035398, HL.SW.v1.0.G035456, HL.SW.v1.0.G035487, HL.SW.v1.0.G035493, HL.SW.v1.0.G035514, HL.SW.v1.0.G035629, HL.SW.v1.0.G035688, HL.SW.v1.0.G035844, HL.SW.v1.0.G035860, HL.SW.v1.0.G035994, HL.SW.v1.0.G036070, HL.SW.v1.0.G036073, HL.SW.v1.0.G036217, HL.SW.v1.0.G036248, HL.SW.v1.0.G036271, HL.SW.v1.0.G036289, HL.SW.v1.0.G036295, HL.SW.v1.0.G036312, HL.SW.v1.0.G036439, HL.SW.v1.0.G036454, HL.SW.v1.0.G036461,
HL.SW.v1.0.G036466, HL.SW.v1.0.G036469, HL.SW.v1.0.G036474, HL.SW.v1.0.G036491, HL.SW.v1.0.G036514, HL.SW.v1.0.G036524, HL.SW.v1.0.G036533, HL.SW.v1.0.G036534, HL.SW.v1.0.G036535, HL.SW.v1.0.G036575, HL.SW.v1.0.G036576, HL.SW.v1.0.G036610, HL.SW.v1.0.G036616, HL.SW.v1.0.G036642, HL.SW.v1.0.G036663, HL.SW.v1.0.G036733, HL.SW.v1.0.G036761, HL.SW.v1.0.G036800, HL.SW.v1.0.G036914, HL.SW.v1.0.G037023, HL.SW.v1.0.G037053, HL.SW.v1.0.G037089, HL.SW.v1.0.G037154, HL.SW.v1.0.G037250, HL.SW.v1.0.G037303,
HL.SW.v1.0.G037331, HL.SW.v1.0.G037336, HL.SW.v1.0.G037338, HL.SW.v1.0.G037339, HL.SW.v1.0.G037345, HL.SW.v1.0.G037400, HL.SW.v1.0.G037414, HL.SW.v1.0.G037485, HL.SW.v1.0.G037519, HL.SW.v1.0.G037594, HL.SW.v1.0.G037641, HL.SW.v1.0.G037648, HL.SW.v1.0.G037657, HL.SW.v1.0.G037681, HL.SW.v1.0.G037706, HL.SW.v1.0.G037772, HL.SW.v1.0.G037814, HL.SW.v1.0.G037858, HL.SW.v1.0.G037859, HL.SW.v1.0.G037931, HL.SW.v1.0.G037938, HL.SW.v1.0.G037942, HL.SW.v1.0.G037956, HL.SW.v1.0.G037958, HL.SW.v1.0.G037984,
HL.SW.v1.0.G037985, HL.SW.v1.0.G037987, HL.SW.v1.0.G038028, HL.SW.v1.0.G038095, HL.SW.v1.0.G038130, HL.SW.v1.0.G038183, HL.SW.v1.0.G038213, HL.SW.v1.0.G038230, HL.SW.v1.0.G038300, HL.SW.v1.0.G038321, HL.SW.v1.0.G038335, HL.SW.v1.0.G038350, HL.SW.v1.0.G038356, HL.SW.v1.0.G038374, HL.SW.v1.0.G038424, HL.SW.v1.0.G038592, HL.SW.v1.0.G038612, HL.SW.v1.0.G038613, HL.SW.v1.0.G038618, HL.SW.v1.0.G038620, HL.SW.v1.0.G038649, HL.SW.v1.0.G038664, HL.SW.v1.0.G038684, HL.SW.v1.0.G038703, HL.SW.v1.0.G038748,
HL.SW.v1.0.G038776, HL.SW.v1.0.G038777, HL.SW.v1.0.G038811, HL.SW.v1.0.G038882, HL.SW.v1.0.G038894, HL.SW.v1.0.G038924, HL.SW.v1.0.G038939, HL.SW.v1.0.G038989, HL.SW.v1.0.G039077, HL.SW.v1.0.G039080, HL.SW.v1.0.G039107, HL.SW.v1.0.G039116, HL.SW.v1.0.G039117, HL.SW.v1.0.G039152, HL.SW.v1.0.G039178, HL.SW.v1.0.G039179, HL.SW.v1.0.G039266, HL.SW.v1.0.G039301, HL.SW.v1.0.G039399, HL.SW.v1.0.G039401, HL.SW.v1.0.G039428, HL.SW.v1.0.G039466, HL.SW.v1.0.G039573, HL.SW.v1.0.G039575, HL.SW.v1.0.G039595,
HL.SW.v1.0.G039680, HL.SW.v1.0.G039755, HL.SW.v1.0.G039767, HL.SW.v1.0.G039769, HL.SW.v1.0.G039781, HL.SW.v1.0.G039788, HL.SW.v1.0.G039797, HL.SW.v1.0.G039839, HL.SW.v1.0.G039909, HL.SW.v1.0.G039912, HL.SW.v1.0.G039932, HL.SW.v1.0.G039972, HL.SW.v1.0.G039986, HL.SW.v1.0.G040022, HL.SW.v1.0.G040078, HL.SW.v1.0.G040080, HL.SW.v1.0.G040084, HL.SW.v1.0.G040158, HL.SW.v1.0.G040184, HL.SW.v1.0.G040189, HL.SW.v1.0.G040201, HL.SW.v1.0.G040207, HL.SW.v1.0.G040225, HL.SW.v1.0.G040231, HL.SW.v1.0.G040257,
HL.SW.v1.0.G040260, HL.SW.v1.0.G040298, HL.SW.v1.0.G040341, HL.SW.v1.0.G040367, HL.SW.v1.0.G040385, HL.SW.v1.0.G040408, HL.SW.v1.0.G040512, HL.SW.v1.0.G040514, HL.SW.v1.0.G040515, HL.SW.v1.0.G040518, HL.SW.v1.0.G040538, HL.SW.v1.0.G040542, HL.SW.v1.0.G040593, HL.SW.v1.0.G040606, HL.SW.v1.0.G040641, HL.SW.v1.0.G040677, HL.SW.v1.0.G040755, HL.SW.v1.0.G040795, HL.SW.v1.0.G040870, HL.SW.v1.0.G040912, HL.SW.v1.0.G040914, HL.SW.v1.0.G040915, HL.SW.v1.0.G040921, HL.SW.v1.0.G040946, HL.SW.v1.0.G040965,
HL.SW.v1.0.G040977, HL.SW.v1.0.G040989, HL.SW.v1.0.G041010, HL.SW.v1.0.G041082, HL.SW.v1.0.G041104, HL.SW.v1.0.G041150, HL.SW.v1.0.G041182, HL.SW.v1.0.G041198, HL.SW.v1.0.G041222, HL.SW.v1.0.G041231, HL.SW.v1.0.G041287, HL.SW.v1.0.G041299, HL.SW.v1.0.G041327, HL.SW.v1.0.G041381, HL.SW.v1.0.G041410, HL.SW.v1.0.G041425, HL.SW.v1.0.G041467, HL.SW.v1.0.G041570, HL.SW.v1.0.G041594, HL.SW.v1.0.G041630, HL.SW.v1.0.G041642, HL.SW.v1.0.G041661, HL.SW.v1.0.G041741, HL.SW.v1.0.G041749, HL.SW.v1.0.G041787,
HL.SW.v1.0.G041813, HL.SW.v1.0.G041826, HL.SW.v1.0.G041827, HL.SW.v1.0.G041835, HL.SW.v1.0.G041871, HL.SW.v1.0.G041924, HL.SW.v1.0.G041948, HL.SW.v1.0.G041958, HL.SW.v1.0.G041973, HL.SW.v1.0.G042056, HL.SW.v1.0.G042083, HL.SW.v1.0.G042103, HL.SW.v1.0.G042125, HL.SW.v1.0.G042189, HL.SW.v1.0.G042219, HL.SW.v1.0.G042235, HL.SW.v1.0.G042304, HL.SW.v1.0.G042368, HL.SW.v1.0.G042380, HL.SW.v1.0.G042399, HL.SW.v1.0.G042420, HL.SW.v1.0.G042422, HL.SW.v1.0.G042447, HL.SW.v1.0.G042485, HL.SW.v1.0.G042501,
HL.SW.v1.0.G042521, HL.SW.v1.0.G042582, HL.SW.v1.0.G042585, HL.SW.v1.0.G042615, HL.SW.v1.0.G042739, HL.SW.v1.0.G042744, HL.SW.v1.0.G042756, HL.SW.v1.0.G042772, HL.SW.v1.0.G042785, HL.SW.v1.0.G042800, HL.SW.v1.0.G042802, HL.SW.v1.0.G042907, HL.SW.v1.0.G042927, HL.SW.v1.0.G042939, HL.SW.v1.0.G042958, HL.SW.v1.0.G042996, HL.SW.v1.0.G043105, HL.SW.v1.0.G043184, HL.SW.v1.0.G043265, HL.SW.v1.0.G043275, HL.SW.v1.0.G043314, HL.SW.v1.0.G043334, HL.SW.v1.0.G043336, HL.SW.v1.0.G043358, HL.SW.v1.0.G043380,
HL.SW.v1.0.G043410, HL.SW.v1.0.G043490, HL.SW.v1.0.G043559, HL.SW.v1.0.G043568, HL.SW.v1.0.G043601, HL.SW.v1.0.G043606, HL.SW.v1.0.G043619, HL.SW.v1.0.G043656, HL.SW.v1.0.G043668, HL.SW.v1.0.G043671, HL.SW.v1.0.G043699, HL.SW.v1.0.G043711, HL.SW.v1.0.G043743, HL.SW.v1.0.G043765, HL.SW.v1.0.G043785, HL.SW.v1.0.G043818, HL.SW.v1.0.G043872, HL.SW.v1.0.G043880, HL.SW.v1.0.G043882, HL.SW.v1.0.G043892, HL.SW.v1.0.G043922, HL.SW.v1.0.G043931, HL.SW.v1.0.G043945, HL.SW.v1.0.G043991, HL.SW.v1.0.G044115,
HL.SW.v1.0.G044229, HL.SW.v1.0.G044349, HL.SW.v1.0.G044389, HL.SW.v1.0.G044468, HL.SW.v1.0.G044556, HL.SW.v1.0.G044720, HL.SW.v1.0.G044735, HL.SW.v1.0.G044739, HL.SW.v1.0.G044764, HL.SW.v1.0.G044766, HL.SW.v1.0.G044775, HL.SW.v1.0.G044869, HL.SW.v1.0.G044983, HL.SW.v1.0.G044996, HL.SW.v1.0.G045054, HL.SW.v1.0.G045059, HL.SW.v1.0.G045096, HL.SW.v1.0.G045119, HL.SW.v1.0.G045166, HL.SW.v1.0.G045185, HL.SW.v1.0.G045248, HL.SW.v1.0.G045255, HL.SW.v1.0.G045268, HL.SW.v1.0.G045348, HL.SW.v1.0.G045403,
HL.SW.v1.0.G045429, HL.SW.v1.0.G045434, HL.SW.v1.0.G045484, HL.SW.v1.0.G045557, HL.SW.v1.0.G045562, HL.SW.v1.0.G045619, HL.SW.v1.0.G045622, HL.SW.v1.0.G045666, HL.SW.v1.0.G045706, HL.SW.v1.0.G045737, HL.SW.v1.0.G045781, HL.SW.v1.0.G045787, HL.SW.v1.0.G045821, HL.SW.v1.0.G045836, HL.SW.v1.0.G045883, HL.SW.v1.0.G045911, HL.SW.v1.0.G045936, HL.SW.v1.0.G045996, HL.SW.v1.0.G046018, HL.SW.v1.0.G046068, HL.SW.v1.0.G046132, HL.SW.v1.0.G046188, HL.SW.v1.0.G046196, HL.SW.v1.0.G046198, HL.SW.v1.0.G046202,
HL.SW.v1.0.G046216, HL.SW.v1.0.G046275, HL.SW.v1.0.G046379, HL.SW.v1.0.G046432, HL.SW.v1.0.G046456, HL.SW.v1.0.G046474, HL.SW.v1.0.G046495, HL.SW.v1.0.G046496, HL.SW.v1.0.G046574, HL.SW.v1.0.G046585, HL.SW.v1.0.G046664
